L-serine biosynthesis in Ursus americanus

Class: Amino-acid biosynthesis. Proteins placed by automatic annotation (unreviewed entries).

Sub-pathway: L-serine from 3-phospho-D-glycerate
Step 1 of 3: phosphoglycerate dehydrogenase (EC 1.1.1.95). Genes: PHGDH (A0A452SJL0)
  (2R)-3-phosphoglycerate + NAD(+) = 3-phosphooxypyruvate + NADH + H(+) [RHEA:12641]
Step 2 of 3: phosphoserine transaminase (EC 2.6.1.52). Genes: PSAT1 (A0A452R1N8)
  O-phospho-L-serine + 2-oxoglutarate = 3-phosphooxypyruvate + L-glutamate [RHEA:14329]
Step 3 of 3: phosphoserine phosphatase (EC 3.1.3.3). Genes: PSPH (A0A452QFD1)
  O-phospho-L-serine + H2O = L-serine + phosphate [RHEA:21208]
  O-phospho-D-serine + H2O = D-serine + phosphate [RHEA:24873]
